Alanine, aspartate and glutamate metabolism - Xanthomonas sacchari
KEGG pathway xsa00250
Organism: Xanthomonas sacchari (Prokaryotes > Bacteria > other Gammaproteobacteria > Xanthomonas)
Genes are placed on KEGG's reference pathway by orthology. The organism may not use every step.
Class: Metabolism > Amino acid metabolism

## GABA (gamma-Aminobutyrate) shunt (module M00027, partly present)
1. L-Glutamate => 4-Aminobutanoate. Reaction R00261. No gene is listed for this step.
2. 4-Aminobutanoate <=> Succinate semialdehyde. 4-Aminobutanoate + 2-Oxoglutarate <=> Succinate semialdehyde + L-Glutamate (R01648, EC 2.6.1.19). Catalysed by 4-aminobutyrate aminotransferase / (S)-3-amino-2-methylpropionate transaminase / 5-aminovalerate transaminase: SB85_20200.
3. Succinate semialdehyde => Succinate. Succinate semialdehyde + NAD+ + H2O <=> Succinate + NADH + H+ (R00713, EC 1.2.1.16). Catalysed by succinate-semialdehyde dehydrogenase / glutarate-semialdehyde dehydrogenase: SB85_04610, SB85_16685. Alternatively: Succinate semialdehyde + NADP+ + H2O <=> Succinate + NADPH + H+ (R00714, EC 1.2.1.16, 1.2.1.79). Catalysed by succinate-semialdehyde dehydrogenase / glutarate-semialdehyde dehydrogenase: SB85_04610, SB85_16685.

## Further reactions
  L-Glutamate <=> Ammonia + 2-Oxoglutarate. L-Glutamate + NAD+ + H2O <=> 2-Oxoglutarate + Ammonia + NADH + H+ (R00243, EC 1.4.1.2). Catalysed by glutamate dehydrogenase: SB85_03360.
  L-Glutamate <=> Ammonia + 2-Oxoglutarate. L-Glutamate + NADP+ + H2O <=> 2-Oxoglutarate + Ammonia + NADPH + H+ (R00248, EC 1.4.1.13). Catalysed by glutamate synthase (NADPH) large chain: gltB (SB85_13440); glutamate synthase (NADPH) small chain: SB85_13435.
  L-Glutamine + 2-Oxoglutarate => L-Glutamate. 2 L-Glutamate + NADP+ <=> L-Glutamine + 2-Oxoglutarate + NADPH + H+ (R00114, EC 1.4.1.13). Catalysed by glutamate synthase (NADPH) large chain: gltB; glutamate synthase (NADPH) small chain: SB85_13435.
  L-Glutamate => L-Glutamine. ATP + L-Glutamate + Ammonia <=> ADP + Orthophosphate + L-Glutamine (R00253, EC 6.3.1.2). Catalysed by glutamine synthetase: SB85_04665, SB85_04675, glnA (SB85_13655).
  L-Glutamine => Ammonia + L-Glutamate. L-Glutamine + H2O <=> L-Glutamate + Ammonia (R00256, EC 6.3.5.5). Catalysed by carbamoyl-phosphate synthase large subunit: carB (SB85_01410); carbamoyl-phosphate synthase small subunit: SB85_01400.
  L-Glutamine => Carbamoyl phosphate. 2 ATP + L-Glutamine + HCO3- + H2O <=> 2 ADP + Orthophosphate + L-Glutamate + Carbamoyl phosphate (R00575, EC 6.3.5.5). Catalysed by carbamoyl-phosphate synthase large subunit: carB; carbamoyl-phosphate synthase small subunit: SB85_01400.
  2-Oxoglutaramate => 2-Oxoglutarate. 2-Oxoglutaramate + H2O <=> 2-Oxoglutarate + Ammonia (R00269, EC 3.5.1.3). Catalysed by omega-amidase: SB85_18430.
  L-Glutamine => D-Glucosamine 6-phosphate. L-Glutamine + D-Fructose 6-phosphate <=> L-Glutamate + D-Glucosamine 6-phosphate (R00768, EC 2.6.1.16). Catalysed by glutamine---fructose-6-phosphate transaminase (isomerizing): SB85_09900, SB85_16895.
  L-Glutamine => 5-Phosphoribosylamine. 5-Phosphoribosylamine + Diphosphate + L-Glutamate <=> L-Glutamine + 5-Phospho-alpha-D-ribose 1-diphosphate + H2O (R01072, EC 2.4.2.14). Catalysed by amidophosphoribosyltransferase: SB85_07850.
  (S)-1-Pyrroline-5-carboxylate <=> L-Glutamate. (S)-1-Pyrroline-5-carboxylate + NAD+ + 2 H2O <=> L-Glutamate + NADH + H+ (R00707, EC 1.2.1.88). Catalysed by RHH-type transcriptional regulator, proline utilization regulon repressor / proline dehydrogenase / delta 1-pyrroline-5-carboxylate dehydrogenase: SB85_15070.
  (S)-1-Pyrroline-5-carboxylate <=> L-Glutamate. (S)-1-Pyrroline-5-carboxylate + NADP+ + 2 H2O <=> L-Glutamate + NADPH + H+ (R00708, EC 1.2.1.88). Catalysed by RHH-type transcriptional regulator, proline utilization regulon repressor / proline dehydrogenase / delta 1-pyrroline-5-carboxylate dehydrogenase: SB85_15070.
  L-Alanine <=> Pyruvate. L-Alanine + 2-Oxoglutarate <=> Pyruvate + L-Glutamate (R00258, EC 2.6.1.2). Catalysed by alanine-synthesizing transaminase: SB85_17090.
  Pyruvate => L-Alanine. L-Alanine + NAD+ + H2O <=> Pyruvate + Ammonia + NADH + H+ (R00396, EC 1.4.1.1). Catalysed by alanine dehydrogenase: SB85_04740.
  2-Oxosuccinamate => Oxaloacetate. 2-Oxosuccinamate + H2O <=> Oxaloacetate + Ammonia (R00348, EC 3.5.1.3). Catalysed by omega-amidase: SB85_18430.
  L-Asparagine => L-Aspartate. L-Asparagine + H2O <=> L-Aspartate + Ammonia (R00485, EC 3.5.1.1). Catalysed by L-asparaginase: SB85_08405; L-asparaginase / beta-aspartyl-peptidase: SB85_13885.
  L-Aspartate <=> L-Asparagine. ATP + L-Aspartate + L-Glutamine + H2O <=> AMP + Diphosphate + L-Asparagine + L-Glutamate (R00578, EC 6.3.5.4). Catalysed by asparagine synthase (glutamine-hydrolysing): asnB (SB85_05055), SB85_19130.
  L-Aspartate => N6-(1,2-Dicarboxyethyl)-AMP. GTP + IMP + L-Aspartate <=> GDP + Orthophosphate + N6-(1,2-Dicarboxyethyl)-AMP (R01135, EC 6.3.4.4). Catalysed by adenylosuccinate synthase: SB85_07280.
  N6-(1,2-Dicarboxyethyl)-AMP => Fumarate. N6-(1,2-Dicarboxyethyl)-AMP <=> Fumarate + AMP (R01083, EC 4.3.2.2). Catalysed by adenylosuccinate lyase: SB85_03500.
  L-Aspartate => N-Carbamoyl-L-aspartate. Carbamoyl phosphate + L-Aspartate <=> Orthophosphate + N-Carbamoyl-L-aspartate (R01397, EC 2.1.3.2). Catalysed by aspartate carbamoyltransferase catalytic subunit: pyrB (SB85_19555).
  L-Aspartate => N-(L-Arginino)succinate. ATP + L-Citrulline + L-Aspartate <=> AMP + Diphosphate + N-(L-Arginino)succinate (R01954, EC 6.3.4.5). Catalysed by argininosuccinate synthase: SB85_18585.
  N-(L-Arginino)succinate => Fumarate. N-(L-Arginino)succinate <=> Fumarate + L-Arginine (R01086, EC 4.3.2.1). Catalysed by argininosuccinate lyase: SB85_18555.

## Compounds on the reference map, across all species
Ammonia; Pyruvate; L-Glutamate; 2-Oxoglutarate; Oxaloacetate; L-Alanine; Succinate; L-Aspartate; L-Glutamine; Fumarate; L-Asparagine; Citrate; Carbamoyl phosphate; Succinate semialdehyde; 4-Aminobutanoate; D-Glucosamine 6-phosphate; D-Aspartate; N-Carbamoyl-L-aspartate; 2-Oxoglutaramate; N-Acetyl-L-aspartate; 2-Oxosuccinamate; 5-Phosphoribosylamine; N-(L-Arginino)succinate; N6-(1,2-Dicarboxyethyl)-AMP; (S)-1-Pyrroline-5-carboxylate; N-Acetylaspartylglutamate; beta-Citryl-L-glutamate; N-Acetylaspartylglutamylglutamate

## Related pathways
  Glycolysis / Gluconeogenesis; Citrate cycle (TCA cycle); Arginine biosynthesis; Purine metabolism; Pyrimidine metabolism; Glycine, serine and threonine metabolism; Monobactam biosynthesis; Lysine biosynthesis; Arginine and proline metabolism; Histidine metabolism; beta-Alanine metabolism; Cyanoamino acid metabolism; D-Amino acid metabolism; Glutathione metabolism; Amino sugar and nucleotide sugar metabolism; Pyruvate metabolism; Glyoxylate and dicarboxylate metabolism; Butanoate metabolism; C5-Branched dibasic acid metabolism; Nicotinate and nicotinamide metabolism; Pantothenate and CoA biosynthesis; Porphyrin metabolism; Nitrogen metabolism
